One subsystem of Gut microbiome atlas model msp_0961, a genome-scale metabolic model of unclassified Clostridiales 2 (metagenomic species pangenome msp_0961): 14 reactions.
The model file names no subsystems; reactions are grouped by the subsystem or pathway that their identifiers have in BiGG, VMH, KEGG or MetaCyc, so a group may be only a fragment of its pathway.

- 2 5-Aminolevulinate → 2 H2O + H+ + Porphobilinogen in the cytosol. 5-Aminolevulinate hydro-lyase(adding 5-aminolevulinate and (EC 4.2.1.24), no gene assigned.
- H2O + 4 Porphobilinogen → 4 NH3 + Hydroxymethylbilane in the cytosol. Porphobilinogen ammonia-lyase (polymerizing) (EC 2.5.1.61, 4.3.1.8), no gene assigned.
- Hydroxymethylbilane ⇌ H2O + UroporphyrinogenIII in the cytosol. Hydroxymethylbilane hydro-lyase(cyclizing) (EC 4.2.1.75), no gene assigned.
- 5-Aminolevulinate ⇌ L-Glutamate1-semialdehyde in the cytosol. (S)-4-Amino-5-oxopentanoate 4,5-aminomutase (EC 5.4.3.8), no gene assigned.
- NADPH + H+ + L-Glutamyl-tRNA-Glu ⇌ NADP + L-Glutamate1-semialdehyde + tRNA-Glu in the cytosol. L-glutamate-semialdehyde: NADP+ (EC 1.2.1.70), no gene assigned.
- ATP + L-Glutamate + H+ + tRNA-Glu → PPi + AMP + L-Glutamyl-tRNA-Glu in the cytosol. L-Glutamate:tRNA(Glu) ligase (AMP-forming) (EC 6.1.1.17, 6.1.1.24), no gene assigned.
- H2O + alpha-Ribazole 5'-phosphate → Phosphate + H+ + alpha-Ribazole in the cytosol. alpha-ribazole 5-phosphate phosphatase (EC 3.1.3.73), no gene assigned.
- alpha-Ribazole + Adenosylcobinamide-GDP ⇌ GMP + Calomide in the cytosol. Adenosylcobalamin 5'-phosphate synthase (EC 2.7.8.26), no gene assigned.
- ATP + Cbl ⇌ Calomide + Triphosphate in the cytosol. cob(I)alamin adenosyltransferase (EC 2.5.1.17), no gene assigned.
- Triphosphate + Adenosyl cobyrinate diamide → ATP + Cob(I)yrinate diamide in the cytosol. ATP:cob(I)yrinic acid-a,c-diamide Cobeta-adenosyltransferase (EC 2.5.1.17), no gene assigned.
- Triphosphate + Adenosyl cobinamide → ATP + Cobinamide in the cytosol. ATP:cobinamide Cobeta-adenosyltransferase (EC 2.5.1.17), no gene assigned.
- 2 S-Adenosyl-L-methionine + CoproporphyrinogenIII ⇌ 2 CO2 + 2 L-Methionine + ProtoporphyrinogenIX + 2 5'-Deoxyadenosine in the cytosol. coproporphyrinogen-III:S-adenosyl-L-methionine (EC 1.3.99.22), no gene assigned.
- 3 O2 + 2 ProtoporphyrinogenIX → 6 H2O + 2 Protoporphyrin in the cytosol. Protoporphyrinogen-IX:oxygen oxidoreductase (EC 1.3.3.4), no gene assigned.
- Protoporphyrin + Fe2+ → Heme + 2 H+ in the cytosol. Protoporphyrin ferro-lyase (EC 4.99.1.1), no gene assigned.

Subsystem: Porphyrin and chlorophyll metabolism